Organism: Sphingobium terrigena. Proteins placed by automatic annotation (unreviewed entries).

Member: L-erythrulose-1-phosphate isomerase (EC 5.3.1.33). Genes: tpiA (D0Z70_08905, A0A418YTY1)
  L-erythrulose 1-phosphate = D-erythrulose 4-phosphate [RHEA:49588]

Pathway: erythritol degradation (carbohydrate metabolism) in Sphingobium terrigena.
